Organism: Aegilops tauschii
Source: MapMan bin assignment (PLAZA 5.0)

Genes assigned to this bin (1):
- AET5Gv20695400

MapMan bin: Protein biosynthesis > mRNA quality control > NGD No-Go Decay > Ribosome-associated Quality Control (RQC) complex > component RQC1
Identifier: 17.3.3.2.2
Parent bin: Protein biosynthesis > mRNA quality control > NGD No-Go Decay > Ribosome-associated Quality Control (RQC) complex
